# LOC104803766 targets

Organism: Tarenaya hassleriana
Source: PlantRegMap
Method: promoter scan with the factor's binding motif, no further support

Genes with the motif in their promoter (474):
LOC104827656, LOC104806620, LOC104816112, LOC104826586, LOC104824596, LOC104819296, LOC104824058, LOC104807917, LOC104825990, LOC104823989, LOC104808148, LOC104825637, LOC104816729, LOC104824372, LOC104808476, LOC104806745, LOC104817173, LOC104807037, LOC104823434, LOC104807227, LOC104823043, LOC104825411, LOC104809947, LOC104810065, LOC104823678,
LOC104819184, LOC104817396, LOC104820763, LOC104819406, LOC104810317, LOC104817704, LOC104818172, LOC104806937, LOC104813718, LOC104823784, LOC104809300, TRNAT-CGU, LOC104815060, TRNAG-CCC, LOC104821367, LOC104824520, LOC104808136, LOC104812310, LOC104812149, LOC104804166, LOC104818914, LOC104811172, LOC104806496, LOC104805775, LOC104818967,
LOC104821976, LOC104813886, LOC104818030, LOC104803504, LOC104804142, LOC104813845, LOC104805052, LOC104816900, LOC104806434, LOC104816792, LOC104822119, LOC104807057, LOC104821288, LOC104817180, LOC104819070, LOC104803726, LOC104822580, LOC104803014, LOC104801971, LOC104801397, LOC104821075, LOC104821068, LOC104823953, LOC104826229, LOC104825600,
LOC104805203, LOC104817654, LOC104816594, LOC104800409, LOC104805699, LOC104813047, LOC104817937, LOC104812679, LOC104809064, LOC104809950, LOC104809421, LOC104821959, LOC104810782, LOC104811677, LOC104815420, LOC104824249, LOC104801205, LOC104803323, LOC104823707, LOC104818083, LOC104818109, LOC104801606, LOC104825827, LOC104801060, LOC104801833,
LOC104807018, LOC104813954, LOC104817844, LOC104804470, LOC104826564, LOC104820138, LOC104820886, LOC104803540, LOC104813773, LOC104806718, LOC104809113, LOC104800514, LOC104810595, LOC104806793, LOC104813577, LOC104823457, LOC104821089, LOC104809495, LOC104817151, LOC104806395, LOC104806889, LOC104811279, LOC104819508, LOC104815066, LOC104820126,
LOC104827229, LOC104810927, LOC104811810, LOC104809228, LOC104810524, LOC104822274, LOC104808866, LOC104798362, LOC104801267, LOC104806585, LOC104818483, LOC104818433, LOC104824173, LOC104826997, LOC104826998, LOC104820354, LOC104819907, LOC104820429, LOC104799179, LOC104801972, LOC104810704, LOC104821429, LOC104803324, LOC104814237, LOC104827089,
LOC104826701, LOC104824060, LOC104823529, LOC104803262, LOC104802721, LOC104806938, LOC104808961, LOC104807245, TRNAH-GUG, LOC104822571, TRNAW-CCA, LOC104822372, LOC104815674, LOC104810836, LOC104809569, LOC104823535, LOC104804928, LOC104825798, LOC104817197, LOC104799542, LOC104812573, LOC104812241, LOC104810230, LOC104810576, LOC104799849,
LOC104799920, LOC104809542, LOC104799800, LOC104820213, LOC104812255, LOC104812983, LOC104810892, LOC104826792, LOC104818134, LOC104802453, LOC104809912, LOC104824362, LOC104799388, LOC104806918, LOC104811013, LOC104810990, LOC104806200, LOC104811549, LOC104802700, LOC104822261, LOC104819054, LOC104804154, LOC104812817, LOC104814105, LOC104813221,
LOC104822456, LOC104803590, LOC104817950, LOC104811987, LOC104799965, LOC104824027, LOC104821176, LOC104820757, LOC104813189, LOC104820768, LOC104811308, LOC104815971, LOC104822831, LOC104812463, LOC104823995, LOC104818507, LOC104816839, LOC104824631, LOC104811044, LOC104816441, LOC104815731, LOC104815903, LOC104803896, LOC104818962, LOC104811741,
LOC104806949, LOC104810319, LOC104819002, LOC104820875, LOC104819175, LOC104811053, LOC104801072, LOC104811989, LOC104813304, LOC104803834, LOC104813342, LOC104824257, LOC104816887, LOC104803118, LOC104812189, LOC104816194, LOC104799226, LOC104803498, LOC104805533, LOC104802724, LOC104808773, LOC104801077, LOC104816556, LOC104819449, LOC104801548,
LOC104813039, LOC104806191, LOC104815387, LOC104822700, LOC104802490, LOC104813195, LOC104821392, LOC104814143, LOC104824687, LOC104820425, LOC104818997, LOC104818988, LOC104811309, LOC104824567, LOC104804033, LOC104807020, LOC104816949, LOC104807657, LOC104818032, LOC104819163, LOC104805359, LOC104819843, LOC104806275, LOC104820921, LOC104822183,
LOC104804966, LOC104804072, LOC104813439, LOC104820516, LOC104827464, LOC104816638, LOC104801949, LOC104819746, LOC104815105, LOC104809650, LOC104819174, LOC104809115, LOC104813573, LOC104807046, LOC104816553, LOC104808348, LOC104808820, LOC104798683, LOC104818818, LOC104802699, LOC104805585, LOC104822385, LOC104806947, LOC104804896, LOC104801828,
LOC104820092, LOC104803517, LOC104823508, LOC104804458, LOC104809116, LOC104799068, LOC104813927, LOC104805000, LOC104819159, LOC104826014, LOC104819349, LOC104808486, LOC104805554, LOC104816882, LOC104806562, LOC104826292, LOC104808278, LOC104823493, LOC104805216, LOC104807840, LOC104798476, LOC104799870, LOC104819328, LOC104800646, LOC104816493,
LOC104802723, LOC104825167, LOC104799375, LOC104816557, LOC104810778, LOC104827222, LOC104804595, LOC104813407, LOC104825147, LOC104820139, LOC104811155, LOC104827093, LOC104801951, LOC104805095, LOC104816527, LOC104808319, LOC104798911, LOC104815040, LOC104809843, LOC104814790, LOC104825780, LOC104799489, LOC104812979, LOC104815487, LOC104809855,
LOC104813286, LOC104811982, LOC104805667, LOC104799006, LOC104823326, LOC104818218, LOC104812033, LOC104806592, LOC104803013, LOC104811009, LOC104823852, LOC104820984, LOC104805689, TRNAT-AGU, LOC104805903, LOC104825636, LOC104825179, LOC104800651, LOC104814273, LOC104807720, LOC104802971, LOC104821807, LOC104812925, LOC104811310, LOC104798446,
LOC104819503, LOC104813719, LOC104819512, LOC104817626, LOC104807013, LOC104815763, LOC104805241, LOC104801953, LOC104820173, LOC104798461, LOC104825783, LOC104814948, LOC104824564, LOC104806858, LOC104819969, LOC104816854, LOC104827257, LOC104803702, LOC104826703, LOC104814425, LOC104806931, LOC104820877, LOC104816000, LOC104807446, LOC104820122,
LOC104823256, LOC104809541, LOC104805200, LOC104818211, LOC104801791, LOC104820722, LOC104805883, LOC104799473, LOC104809972, LOC104820758, LOC104801545, LOC104800196, LOC104810780, LOC104807899, LOC104819887, LOC104820609, LOC104815874, LOC104808980, LOC104804685, LOC104824884, LOC104800368, LOC104819127, LOC104802974, LOC104826538, LOC104826862,
LOC104811250, LOC104811714, LOC104813908, LOC104817677, LOC104807903, LOC104818345, LOC104807897, LOC104806249, LOC104821088, LOC104804455, LOC104823788, LOC104810923, LOC104811214, LOC104825425, LOC104814155, LOC104807244, LOC104826842, LOC104827220, LOC104805727, LOC104826335, LOC104804545, LOC104818933, LOC104818485, LOC104813909, LOC104819647,
LOC104816018, LOC104821234, LOC104815672, LOC104809513, LOC104807539, LOC104809679, LOC104804866, LOC104812265, LOC104798574, LOC104806511, LOC104818064, LOC104800649, LOC104803058, LOC104818108, LOC104807815, LOC104814410, LOC104815797, LOC104801675, LOC104821480, LOC104818716, LOC104819262, LOC104823874, LOC104803632, LOC104807954

Product: myb-related protein 3R-1-like
